# Protein homeostasis > ubiquitin-proteasome system > ubiquitin-fold protein deconjugation > SUMO deconjugation > protease (ELS)

Organism: Lotus japonicus
Source: MapMan bin assignment (MapMan store resource 543)

Genes assigned to this bin (2):
- lotjagi4g1v0340000_lc
- lotjagi6g1v0250200

Identifier: 19.2.3.2.1
Parent bin: Protein homeostasis > ubiquitin-proteasome system > ubiquitin-fold protein deconjugation > SUMO deconjugation
